Organism: Roseovarius nubinhibens ISM. Proteins placed by automatic annotation (unreviewed entries).

Member: UDP-glucose 4-epimerase (EC 5.1.3.2). Genes: ISM_03405 (A3SIX3), ISM_07020 (A3SKZ6)
  UDP-alpha-D-glucose = UDP-alpha-D-galactose [RHEA:22168]

Pathway: galactose metabolism (carbohydrate metabolism) in Roseovarius nubinhibens ISM.
